Organism: Aspergillus aculeatus ATCC 16872. Proteins placed by automatic annotation (unreviewed entries).

Sub-pathway: UMP from uridine
Step 1 of 1: uridine/cytidine kinase (EC 2.7.1.48). Genes: ASPACDRAFT_81191 (A0A1L9WK10)
  cytidine + ATP = CMP + ADP + H(+) [RHEA:24674]
  uridine + ATP = UMP + ADP + H(+) [RHEA:16825]

Pathway: UMP biosynthesis via salvage pathway (pyrimidine metabolism) in Aspergillus aculeatus ATCC 16872.
